Glutathione biosynthesis in Pedococcus bigeumensis

Class: Sulfur metabolism. Proteins placed by automatic annotation (unreviewed entries).

Sub-pathway: glutathione from L-cysteine and L-glutamate
Step 2 of 2: glutathione synthase (EC 6.3.2.3). Genes: gshB (EAH86_07105, A0A502CX42)
  gamma-L-glutamyl-L-cysteine + glycine + ATP = glutathione + ADP + phosphate + H(+) [RHEA:13557]
